One subsystem of EMBL GEMs Winogradskyella jejuensis DSM 25330, a genome-scale metabolic model of Winogradskyella jejuensis DSM 25330: 76 reactions and 8 genes.
The model file names no subsystems; reactions are grouped by the subsystem or pathway that their identifiers have in BiGG, VMH, KEGG or MetaCyc, so a group may be only a fragment of its pathway.

1. 2-acyl-glycerophospho-glycerol acyltransferase (n-C12:0)
   2-Acyl-sn-glycero-3-phosphoglycerol (n-C12:0) + ATP + Dodecanoate (n-C12:0) → AMP + Phosphatidylglycerol (didodecanoyl, n-C12:0) + Diphosphate  (cytosol)

2. 2-acyl-glycerophospho-glycerol acyltransferase (n-C14:0)
   2-Acyl-sn-glycero-3-phosphoglycerol (n-C14:0) + ATP + Tetradecanoate (n-C14:0) → AMP + Phosphatidylglycerol (ditetradecanoyl, n-C14:0) + Diphosphate  (cytosol)

3. 2-acyl-glycerophospho-glycerol acyltransferase (n-C16:0)
   2-Acyl-sn-glycero-3-phosphoglycerol (n-C16:0) + ATP + Hexadecanoate (n-C16:0) → AMP + Phosphatidylglycerol (dihexadecanoyl, n-C16:0) + Diphosphate  (cytosol)

4. 2-acyl-glycerophospho-glycerol acyltransferase (n-C16:1)
   2-Acyl-sn-glycero-3-phosphoglycerol (n-C16:1) + ATP + Hexadecenoate (n-C16:1) → AMP + Phosphatidylglycerol (dihexadec-9-enoyl, n-C16:1) + Diphosphate  (cytosol)

5. 2-acyl-glycerophospho-glycerol acyltransferase (n-C18:0)
   2-Acyl-sn-glycero-3-phosphoglycerol (n-C18:0) + ATP + Octadecanoate (n-C18:0) → AMP + Phosphatidylglycerol (dioctadecanoyl, n-C18:0) + Diphosphate  (cytosol)

6. Diacylglycerol kinase (n-C12:0)
   1,2-Diacyl-sn-glycerol (didodecanoyl, n-C12:0) + ATP → ADP + H+ + 1,2-didodecanoyl-sn-glycerol 3-phosphate  (cytosol)
   Genes: WP_073087092.1

7. CDP-diacylglycerol synthetase (n-C12:0), EC 2.7.7.41
   CTP + H+ + 1,2-didodecanoyl-sn-glycerol 3-phosphate → CDP-1,2-didodecanoylglycerol + Diphosphate  (cytosol)
   Genes: WP_073085704.1

8. Phosphatidylserine syntase (n-C12:0), EC 2.7.8.8
   CDP-1,2-didodecanoylglycerol + L-Serine → CMP + H+ + Phosphatidylserine (didodecanoyl, n-C12:0)  (cytosol)
   Genes: WP_073085846.1

9. Phosphatidylserine decarboxylase (n-C12:0), EC 4.1.1.65
   H+ + Phosphatidylserine (didodecanoyl, n-C12:0) → CO2 + Phosphatidylethanolamine (didodecanoyl, n-C12:0)  (cytosol)
   Genes: WP_073085407.1

10. Diacylglycerol kinase (n-C14:0)
   1,2-Diacyl-sn-glycerol (ditetradecanoyl, n-C14:0) + ATP → ADP + H+ + 1,2-ditetradecanoyl-sn-glycerol 3-phosphate  (cytosol)
   Genes: WP_073087092.1

11. CDP-diacylglycerol synthetase (n-C14:0), EC 2.7.7.41
   CTP + H+ + 1,2-ditetradecanoyl-sn-glycerol 3-phosphate → CDP-1,2-ditetradecanoylglycerol + Diphosphate  (cytosol)
   Genes: WP_073085704.1

12. Phosphatidylserine syntase (n-C14:0)
   CDP-1,2-ditetradecanoylglycerol + L-Serine → CMP + H+ + Phosphatidylserine (ditetradecanoyl, n-C14:0)  (cytosol)
   Genes: WP_073085846.1

13. Phosphatidylserine decarboxylase (n-C14:0)
   H+ + Phosphatidylserine (ditetradecanoyl, n-C14:0) → CO2 + Phosphatidylethanolamine (ditetradecanoyl, n-C14:0)  (cytosol)
   Genes: WP_073085407.1

14. Diacylglycerol kinase (n-C16:0), EC 2.7.1.107
   1,2-Diacyl-sn-glycerol (dihexadecanoyl, n-C16:0) + ATP → ADP + H+ + 1,2-dihexadecanoyl-sn-glycerol 3-phosphate  (cytosol)
   Genes: WP_073087092.1

15. CDP-diacylglycerol synthetase (n-C16:0), EC 2.7.7.41
   CTP + H+ + 1,2-dihexadecanoyl-sn-glycerol 3-phosphate → CDP-1,2-dihexadecanoylglycerol + Diphosphate  (cytosol)
   Genes: WP_073085704.1

16. Phosphatidylserine syntase (n-C16:0), EC 2.7.8.8
   CDP-1,2-dihexadecanoylglycerol + L-Serine → CMP + H+ + Phosphatidylserine (dihexadecanoyl, n-C16:0)  (cytosol)
   Genes: WP_073085846.1

17. Phosphatidylserine decarboxylase (n-C16:0), EC 4.1.1.65
   H+ + Phosphatidylserine (dihexadecanoyl, n-C16:0) → CO2 + Phosphatidylethanolamine (dihexadecanoyl, n-C16:0)  (cytosol)
   Genes: WP_073085407.1

18. Diacylglycerol kinase (n-C16:1)
   1,2-Diacyl-sn-glycerol (dihexadec-9-enoyl, n-C16:1) + ATP → ADP + H+ + 1,2-dihexadec-9-enoyl-sn-glycerol 3-phosphate  (cytosol)
   Genes: WP_073087092.1

19. CDP-diacylglycerol synthetase (n-C16:1), EC 2.7.7.41
   CTP + H+ + 1,2-dihexadec-9-enoyl-sn-glycerol 3-phosphate → CDP-1,2-dihexadec-9-enoylglycerol + Diphosphate  (cytosol)
   Genes: WP_073085704.1

20. Phosphatidylglycerol synthase (n-C16:1), EC 2.7.8.5
   CDP-1,2-dihexadec-9-enoylglycerol + Glycerol 3-phosphate → CMP + H+ + Phosphatidylglycerophosphate (dihexadec-9-enoyl, n-C16:1)  (cytosol)

21. Phosphatidylserine syntase (n-C16:1), EC 2.7.8.8
   CDP-1,2-dihexadec-9-enoylglycerol + L-Serine → CMP + H+ + Phosphatidylserine (dihexadec-9-enoyl, n-C16:1)  (cytosol)
   Genes: WP_073085846.1

22. Phosphatidylserine decarboxylase (n-C16:1), EC 4.1.1.65
   H+ + Phosphatidylserine (dihexadec-9-enoyl, n-C16:1) → CO2 + Phosphatidylethanolamine (dihexadec-9enoyl, n-C16:1)  (cytosol)
   Genes: WP_073085407.1

23. Diacylglycerol kinase (n-C18:0)
   1,2-Diacyl-sn-glycerol (dioctadecanoyl, n-C18:0) + ATP → ADP + H+ + 1,2-dioctadecanoyl-sn-glycerol 3-phosphate  (cytosol)
   Genes: WP_073087092.1

24. CDP-diacylglycerol synthetase (n-C18:0), EC 2.7.7.41
   CTP + H+ + 1,2-dioctadecanoyl-sn-glycerol 3-phosphate → CDP-1,2-dioctadecanoylglycerol + Diphosphate  (cytosol)
   Genes: WP_073085704.1

25. Phosphatidylserine syntase (n-C18:0), EC 2.7.8.8
   CDP-1,2-dioctadecanoylglycerol + L-Serine → CMP + H+ + Phosphatidylserine (dioctadecanoyl, n-C18:0)  (cytosol)
   Genes: WP_073085846.1

26. Phosphatidylserine decarboxylase (n-C18:0), EC 4.1.1.65
   H+ + Phosphatidylserine (dioctadecanoyl, n-C18:0) → CO2 + Phosphatidylethanolamine (dioctadecanoyl, n-C18:0)  (cytosol)
   Genes: WP_073085407.1

27. Diacylglycerol kinase (n-C18:1)
   1,2-Diacyl-sn-glycerol (dioctadec-11-enoyl, n-C18:1) + ATP → ADP + H+ + 1,2-dioctadec-11-enoyl-sn-glycerol 3-phosphate  (cytosol)
   Genes: WP_073087092.1

28. CDP-diacylglycerol synthetase (n-C18:1), EC 2.7.7.41
   CTP + H+ + 1,2-dioctadec-11-enoyl-sn-glycerol 3-phosphate → CDP-1,2-dioctadec-11-enoylglycerol + Diphosphate  (cytosol)
   Genes: WP_073085704.1

29. Phosphatidylglycerol synthase (n-C18:1), EC 2.7.8.5
   CDP-1,2-dioctadec-11-enoylglycerol + Glycerol 3-phosphate → CMP + H+ + Phosphatidylglycerophosphate (dioctadec-11-enoyl, n-C18:1)  (cytosol)

30. Phosphatidylglycerol phosphate phosphatase (n-C18:1), EC 3.1.3.27
   H2O + Phosphatidylglycerophosphate (dioctadec-11-enoyl, n-C18:1) → Phosphatidylglycerol (dioctadec-11-enoyl, n-C18:1) + Phosphate  (cytosol)

31. Phosphatidylserine syntase (n-C18:1), EC 2.7.8.8
   CDP-1,2-dioctadec-11-enoylglycerol + L-Serine → CMP + H+ + Phosphatidylserine (dioctadec-11-enoyl, n-C18:1)  (cytosol)
   Genes: WP_073085846.1

32. Phosphatidylserine decarboxylase (n-C18:1), EC 4.1.1.65
   H+ + Phosphatidylserine (dioctadec-11-enoyl, n-C18:1) → CO2 + Phosphatidylethanolamine (dioctadec-11-enoyl, n-C18:1)  (cytosol)
   Genes: WP_073085407.1

33. Lysophospholipase L2 (2-acylglycerophosphotidate, n-C14:1), EC 3.1.1.5
   2-tetradec-7-enoyl-sn-glycerol 3-phosphate + H2O → Glycerol 3-phosphate + 2 H+ + Tetradecenoate (n-C14:1)  (cytosol)

34. Glycerol-3-phosphate acyltransferase (C12:0), EC 2.3.1.15
   Dodecanoyl-ACP (n-C12:0ACP) + Glycerol 3-phosphate → 1-dodecanoyl-sn-glycerol 3-phosphate + Acyl carrier protein  (cytosol)

35. 1-tetradecanoyl-sn-glycerol 3-phosphate O-acyltransferase (n-C12:0), EC 2.3.1.51
   1-dodecanoyl-sn-glycerol 3-phosphate + Dodecanoyl-ACP (n-C12:0ACP) → Acyl carrier protein + 1,2-didodecanoyl-sn-glycerol 3-phosphate  (cytosol)
   Genes: WP_073083700.1

36. Glycerol-3-phosphate acyltransferase (C14:0), EC 2.3.1.15
   Glycerol 3-phosphate + Myristoyl-ACP (n-C14:0ACP) → 1-tetradecanoyl-sn-glycerol 3-phosphate + Acyl carrier protein  (cytosol)

37. 1-tetradecanoyl-sn-glycerol 3-phosphate O-acyltransferase (n-C14:0), EC 2.3.1.51
   1-tetradecanoyl-sn-glycerol 3-phosphate + Myristoyl-ACP (n-C14:0ACP) → Acyl carrier protein + 1,2-ditetradecanoyl-sn-glycerol 3-phosphate  (cytosol)
   Genes: WP_073083700.1

38. Glycerol-3-phosphate acyltransferase (C14:1), EC 2.3.1.15
   Glycerol 3-phosphate + Cis-tetradec-7-enoyl-[acyl-carrier protein] (n-C14:1) → 1-tetradec-7-enoyl-sn-glycerol 3-phosphate + Acyl carrier protein  (cytosol)

39. 1-tetradec-7-enoyl-sn-glycerol 3-phosphate O-acyltransferase (n-C14:1), EC 2.3.1.51
   1-tetradec-7-enoyl-sn-glycerol 3-phosphate + Cis-tetradec-7-enoyl-[acyl-carrier protein] (n-C14:1) → Acyl carrier protein + 1,2-ditetradec-7-enoyl-sn-glycerol 3-phosphate  (cytosol)
   Genes: WP_073083700.1

40. Glycerol-3-phosphate acyltransferase (C16:0), EC 2.3.1.15
   Glycerol 3-phosphate + Palmitoyl-ACP (n-C16:0ACP) → 1-hexadecanoyl-sn-glycerol 3-phosphate + Acyl carrier protein  (cytosol)

41. 1-hexadecanoyl-sn-glycerol 3-phosphate O-acyltransferase (n-C16:0), EC 2.3.1.51
   1-hexadecanoyl-sn-glycerol 3-phosphate + Palmitoyl-ACP (n-C16:0ACP) → Acyl carrier protein + 1,2-dihexadecanoyl-sn-glycerol 3-phosphate  (cytosol)
   Genes: WP_073083610.1 or WP_073083700.1

42. Glycerol-3-phosphate acyltransferase (C16:1), EC 2.3.1.15
   Glycerol 3-phosphate + Cis-hexadec-9-enoyl-[acyl-carrier protein] (n-C16:1) → 1-hexadec-9-enoyl-sn-glycerol 3-phosphate + Acyl carrier protein  (cytosol)

43. 1-hexadec-7-enoyl-sn-glycerol 3-phosphate O-acyltransferase (n-C16:1), EC 2.3.1.51
   1-hexadec-9-enoyl-sn-glycerol 3-phosphate + Cis-hexadec-9-enoyl-[acyl-carrier protein] (n-C16:1) → Acyl carrier protein + 1,2-dihexadec-9-enoyl-sn-glycerol 3-phosphate  (cytosol)
   Genes: WP_073083700.1

44. Glycerol-3-phosphate acyltransferase (C18:0), EC 2.3.1.15
   Glycerol 3-phosphate + Octadecanoyl-ACP (n-C18:0ACP) → 1-octadecanoyl-sn-glycerol 3-phosphate + Acyl carrier protein  (cytosol)

45. 1-octadecanoyl-sn-glycerol 3-phosphate O-acyltransferase (n-C18:0), EC 2.3.1.51
   1-octadecanoyl-sn-glycerol 3-phosphate + Octadecanoyl-ACP (n-C18:0ACP) → Acyl carrier protein + 1,2-dioctadecanoyl-sn-glycerol 3-phosphate  (cytosol)
   Genes: WP_073083700.1

46. Glycerol-3-phosphate acyltransferase (C18:1), EC 2.3.1.15
   Glycerol 3-phosphate + Cis-octadec-11-enoyl-[acyl-carrier protein] (n-C18:1) → 1-octadec-11-enoyl-sn-glycerol 3-phosphate + Acyl carrier protein  (cytosol)

47. 1-octadec-7-enoyl-sn-glycerol 3-phosphate O-acyltransferase (n-C18:1), EC 2.3.1.51
   1-octadec-11-enoyl-sn-glycerol 3-phosphate + Cis-octadec-11-enoyl-[acyl-carrier protein] (n-C18:1) → Acyl carrier protein + 1,2-dioctadec-11-enoyl-sn-glycerol 3-phosphate  (cytosol)
   Genes: WP_073083700.1

48. Glycerol-3-phosphate dehydrogenase (NAD), EC 1.1.1.94
   Glycerol 3-phosphate + NAD+ ⇌ Dihydroxyacetone phosphate + H+ + NADH  (cytosol)
   Genes: WP_073084237.1

49. 2-acyl-glycerophospho-ethanolamine acyltransferase (n-C14:1)
   2-Acyl-sn-glycero-3-phosphoethanolamine (n-C14:1) + ATP + Tetradecenoate (n-C14:1) → AMP + Phosphatidylethanolamine (ditetradec-7-enoyl, n-C14:1) + Diphosphate  (cytosol)

50. Lysophospholipase L2 (2-acylglycerophosphoglycerol, n-C18:1)
   2-Acyl-sn-glycero-3-phosphoglycerol (n-C18:1) + H2O → Glycerophosphoglycerol + H+ + Octadecenoate (n-C18:1)  (cytosol)

51. Glycerophosphodiester phosphodiesterase (Glycerophosphoglycerol), EC 3.1.4.46
   Glycerophosphoglycerol + H2O → Glycerol + Glycerol 3-phosphate + H+  (cytosol)
   Genes: WP_073087480.1

52. Phosphatidate phosphatase (periplasmic, n-C12:0)
   H2O + 1,2-didodecanoyl-sn-glycerol 3-phosphate → 1,2-Diacyl-sn-glycerol (didodecanoyl, n-C12:0) + Phosphate  (periplasm)

53. Phosphatidate phosphatase (periplasmic, n-C14:0)
   H2O + 1,2-ditetradecanoyl-sn-glycerol 3-phosphate → 1,2-Diacyl-sn-glycerol (ditetradecanoyl, n-C14:0) + Phosphate  (periplasm)

54. Phosphatidate phosphatase (periplasmic, n-C16:0), EC 3.1.3.4
   H2O + 1,2-dihexadecanoyl-sn-glycerol 3-phosphate → 1,2-Diacyl-sn-glycerol (dihexadecanoyl, n-C16:0) + Phosphate  (periplasm)

55. Phosphatidate phosphatase (periplasmic, n-C16:1)
   H2O + 1,2-dihexadec-9-enoyl-sn-glycerol 3-phosphate → 1,2-Diacyl-sn-glycerol (dihexadec-9-enoyl, n-C16:1) + Phosphate  (periplasm)

56. Phosphatidate phosphatase (periplasmic, n-C18:0)
   H2O + 1,2-dioctadecanoyl-sn-glycerol 3-phosphate → 1,2-Diacyl-sn-glycerol (dioctadecanoyl, n-C18:0) + Phosphate  (periplasm)

57. Phosphatidate phosphatase (periplasmic, n-C18:1)
   H2O + 1,2-dioctadec-11-enoyl-sn-glycerol 3-phosphate → 1,2-Diacyl-sn-glycerol (dioctadec-11-enoyl, n-C18:1) + Phosphate  (periplasm)

58. Phosphatidylglycerol phosphate phosphatase (periplasm, n-C16:1), EC 3.1.3.27
   H2O + Phosphatidylglycerophosphate (dihexadec-9-enoyl, n-C16:1) → Phosphatidylglycerol (dihexadec-9-enoyl, n-C16:1) + Phosphate  (periplasm)

59. Phospholipase A1 (phosphatidylglycerol, n-C16:1) (periplasm)
   H2O + Phosphatidylglycerol (dihexadec-9-enoyl, n-C16:1) → 2-Acyl-sn-glycero-3-phosphoglycerol (n-C16:1) + H+ + Hexadecenoate (n-C16:1)  (periplasm)

60. Phospholipase A2 (phosphatidylglycerol, n-C16:1) (periplasm)
   H2O + Phosphatidylglycerol (dihexadec-9-enoyl, n-C16:1) → 1-Acyl-sn-glycero-3-phosphoglycerol (n-C16:1) + H+ + Hexadecenoate (n-C16:1)  (periplasm)

61. Lysophospholipase L1 (2-acylglycerophosphoglycerol, n-C16:1) (periplasm)
   1-Acyl-sn-glycero-3-phosphoglycerol (n-C16:1) + H2O → Glycerophosphoglycerol + H+ + Hexadecenoate (n-C16:1)  (periplasm)

62. Phospholipase A1 (phosphatidate, n-C14:1) (periplasm), EC 3.1.1.32
   H2O + 1,2-ditetradec-7-enoyl-sn-glycerol 3-phosphate → 2-tetradec-7-enoyl-sn-glycerol 3-phosphate + Tetradecenoate (n-C14:1)  (periplasm)

63. Phospholipase A1 (phosphatidylethanolamine, n-C14:1) (periplasm)
   H2O + Phosphatidylethanolamine (ditetradec-7-enoyl, n-C14:1) → 2-Acyl-sn-glycero-3-phosphoethanolamine (n-C14:1) + H+ + Tetradecenoate (n-C14:1)  (periplasm)

64. Phospholipase A1 (phosphatidylglycerol, n-C12:0) (periplasm)
   H2O + Phosphatidylglycerol (didodecanoyl, n-C12:0) → 2-Acyl-sn-glycero-3-phosphoglycerol (n-C12:0) + Dodecanoate (n-C12:0) + H+  (periplasm)

65. Phospholipase A1 (phosphatidylglycerol, n-C14:0) (periplasm)
   H2O + Phosphatidylglycerol (ditetradecanoyl, n-C14:0) → 2-Acyl-sn-glycero-3-phosphoglycerol (n-C14:0) + H+ + Tetradecanoate (n-C14:0)  (periplasm)

66. Phospholipase A1 (phosphatidylglycerol, n-C16:0) (periplasm)
   H2O + Phosphatidylglycerol (dihexadecanoyl, n-C16:0) → 2-Acyl-sn-glycero-3-phosphoglycerol (n-C16:0) + H+ + Hexadecanoate (n-C16:0)  (periplasm)

67. Phospholipase A1 (phosphatidylglycerol, n-C18:0) (periplasm)
   H2O + Phosphatidylglycerol (dioctadecanoyl, n-C18:0) → 2-Acyl-sn-glycero-3-phosphoglycerol (n-C18:0) + H+ + Octadecanoate (n-C18:0)  (periplasm)

68. Phospholipase A1 (phosphatidylglycerol, n-C18:1) (periplasm)
   H2O + Phosphatidylglycerol (dioctadec-11-enoyl, n-C18:1) → 2-Acyl-sn-glycero-3-phosphoglycerol (n-C18:1) + H+ + Octadecenoate (n-C18:1)  (periplasm)

69. Phospholipase A2 (phosphatidylethanolamine, n-C12:0) (periplasm)
   H2O + Phosphatidylethanolamine (didodecanoyl, n-C12:0) → 1-Acyl-sn-glycero-3-phosphoethanolamine (n-C12:0) + Dodecanoate (n-C12:0) + H+  (periplasm)

70. Lysophospholipase L1 (2-acylglycerophosphoethanolamine, n-C12:0) (periplasm)
   1-Acyl-sn-glycero-3-phosphoethanolamine (n-C12:0) + H2O → Dodecanoate (n-C12:0) + Sn-Glycero-3-phosphoethanolamine + H+  (periplasm)

71. Phospholipase A2 (phosphatidylethanolamine, n-C14:0) (periplasm)
   H2O + Phosphatidylethanolamine (ditetradecanoyl, n-C14:0) → 1-Acyl-sn-glycero-3-phosphoethanolamine (n-C14:0) + H+ + Tetradecanoate (n-C14:0)  (periplasm)

72. Lysophospholipase L1 (2-acylglycerophosphoethanolamine, n-C14:0) (periplasm)
   1-Acyl-sn-glycero-3-phosphoethanolamine (n-C14:0) + H2O → Sn-Glycero-3-phosphoethanolamine + H+ + Tetradecanoate (n-C14:0)  (periplasm)

73. Phospholipase A2 (phosphatidylethanolamine, n-C16:0) (periplasm)
   H2O + Phosphatidylethanolamine (dihexadecanoyl, n-C16:0) → 1-Acyl-sn-glycero-3-phosphoethanolamine (n-C16:0) + H+ + Hexadecanoate (n-C16:0)  (periplasm)

74. Lysophospholipase L1 (2-acylglycerophosphoethanolamine, n-C16:0) (periplasm)
   1-Acyl-sn-glycero-3-phosphoethanolamine (n-C16:0) + H2O → Sn-Glycero-3-phosphoethanolamine + H+ + Hexadecanoate (n-C16:0)  (periplasm)

75. Phospholipase A2 (phosphatidylethanolamine, n-C18:0) (periplasm)
   H2O + Phosphatidylethanolamine (dioctadecanoyl, n-C18:0) → 1-Acyl-sn-glycero-3-phosphoethanolamine (n-C18:0) + H+ + Octadecanoate (n-C18:0)  (periplasm)

76. Lysophospholipase L1 (2-acylglycerophosphoethanolamine, n-C18:0) (periplasm)
   1-Acyl-sn-glycero-3-phosphoethanolamine (n-C18:0) + H2O → Sn-Glycero-3-phosphoethanolamine + H+ + Octadecanoate (n-C18:0)  (periplasm)

Genes: WP_073083700.1, WP_073083610.1, WP_073087092.1, WP_073085704.1, WP_073084237.1, WP_073087480.1, WP_073085407.1, WP_073085846.1

Subsystem: Glycerophospholipid metabolism